Organism: Glycine max
Source: MapMan bin assignment (MapMan store resource 533)

Genes assigned to this bin (8):
LOC100780319, LOC100784221, LOC100788335, LOC100801196, LOC100808278, LOC100814696, LOC100818140, LOC100818473

MapMan bin: Cell division > cytokinesis > preprophase microtubule organization > microtubule-based motor protein (Kinesin-14)
Identifier: 13.4.1.6
Parent bin: Cell division > cytokinesis > preprophase microtubule organization
